Chorismate biosynthesis in Nakamurella panacisegetis

Class: Metabolic intermediate biosynthesis. Proteins placed by automatic annotation (unreviewed entries).

Sub-pathway: chorismate from D-erythrose 4-phosphate and phosphoenolpyruvate
Step 1 of 7: 3-deoxy-7-phosphoheptulonate synthase (EC 2.5.1.54). Genes: SAMN04515671_0792 (A0A1H0J6N8), SAMN04515671_3375 (A0A1H0R4N7)
  D-erythrose 4-phosphate + phosphoenolpyruvate + H2O = 7-phospho-2-dehydro-3-deoxy-D-arabino-heptonate + phosphate [RHEA:14717]
Step 2 of 7: 3-dehydroquinate synthase (EC 4.2.3.4). Genes: aroB (SAMN04515671_0414, A0A1H0I921)
  7-phospho-2-dehydro-3-deoxy-D-arabino-heptonate = 3-dehydroquinate + phosphate [RHEA:21968]
Step 3 of 7: 3-dehydroquinate dehydratase (EC 4.2.1.10). Genes: aroQ (SAMN04515671_0413, A0A1H0I9T2)
  3-dehydroquinate = 3-dehydroshikimate + H2O [RHEA:21096]
Step 5 of 7: shikimate kinase (EC 2.7.1.71). Genes: aroK (SAMN04515671_0415, A0A1H0I8V6)
  shikimate + ATP = 3-phosphoshikimate + ADP + H(+) [RHEA:13121]
Step 6 of 7: 3-phosphoshikimate 1-carboxyvinyltransferase (EC 2.5.1.19). Genes: aroA (SAMN04515671_0370, A0A1H0I6B4)
  3-phosphoshikimate + phosphoenolpyruvate = 5-O-(1-carboxyvinyl)-3-phosphoshikimate + phosphate [RHEA:21256]
Step 7 of 7: chorismate synthase (EC 4.2.3.5). Genes: aroC (SAMN04515671_0416, A0A1H0I977)
  5-O-(1-carboxyvinyl)-3-phosphoshikimate = chorismate + phosphate [RHEA:21020]
